Organism: Triticum turgidum
Source: MapMan bin assignment (PLAZA 5.0)

Genes assigned to this bin (4):
TRITD1Av1G123950 TRITD1Bv1G116550 TRITD4Bv1G197430 TRITD5Av1G248300

MapMan bin: Protein homeostasis > ubiquitin-proteasome system > ubiquitin-fold protein deconjugation > RUB deconjugation > COP9 signalosome complex > component CSN1
Identifier: 19.2.3.3.1.1
Parent bin: Protein homeostasis > ubiquitin-proteasome system > ubiquitin-fold protein deconjugation > RUB deconjugation > COP9 signalosome complex
